Bile acid metabolism in Staphylococcus saprophyticus subsp saprophyticus KACC 16562
Subsystem of AGORA2 Staphylococcus saprophyticus subsp saprophyticus KACC 16562, a genome-scale metabolic model of Staphylococcus saprophyticus subsp saprophyticus KACC 16562, version 2.01. It holds 3 reactions and 10 genes.

1. Glycodeoxycholate hydrolysis by bile salt hydrolase (EC 3.5.1.24)
   Glycodeoxycholic Acid + H2O -> deoxycholic acid + Glycine + H+  (extracellular space)
   Genes: WP_002483602.1 or SSME_RS09415 or WP_037539117.1 or WP_037537416.1

2. rxn03289
   3alpha,7alpha,12alpha,24-Tetrahydroxy-5beta-cholestanoyl-CoA + NAD+ <-> 3alpha,7alpha,12alpha-trihydroxy-24-oxo-5beta-cholestan-26-oyl-CoA(4-) + H+ + NADH  (cytosol)
   Genes: SSME_RS12720 or WP_002482506.1 or SSME_RS02215 or SSME_RS02710 or WP_002484358.1 or SSME_RS01240

3. Taurodeoxycholate hydrolysis by bile salt hydrolase (EC 3.5.1.24)
   H2O + Taurodeoxycholic acid -> deoxycholic acid + Taurine  (extracellular space)
   Genes: WP_037537416.1 or WP_002483602.1 or SSME_RS09415 or WP_037539117.1

Genes: WP_002483602.1, SSME_RS09415, WP_037539117.1, WP_037537416.1, SSME_RS12720, WP_002482506.1, SSME_RS02215, SSME_RS02710, WP_002484358.1, SSME_RS01240